Pathway: Starch and sucrose metabolism - Diprion similis
KEGG pathway dsm00500
Organism: Diprion similis (Eukaryotes > Animals > Insects > Hymenoptera)
Derived from the reference map by orthology, which does not show that the pathway is active here.
Class: Metabolism > Carbohydrate metabolism

Glycogen degradation, glycogen => glucose-6P (module M00855, complete in this genome)
Step 1: Starch => D-Glucose 1-phosphate. Starch + Orthophosphate <=> Amylose + D-Glucose 1-phosphate (R02111, EC 2.4.1.1). Catalysed by glycogen phosphorylase: Glyp (124404220); glycogen debranching enzyme: 124409319.
Step 2: D-Glucose 1-phosphate <=> D-Glucose 6-phosphate (R08639, EC 5.4.2.2). Catalysed by phosphoglucomutase: Pgm1 (124416670).

Glycogen biosynthesis, glucose-1P => glycogen/starch (module M00854, partly present)
Step 1: D-Glucose 1-phosphate => UDP-glucose. UTP + D-Glucose 1-phosphate <=> Diphosphate + UDP-glucose (R00289, EC 2.7.7.9). Catalysed by UTP--glucose-1-phosphate uridylyltransferase: UGP (124409965).
Step 2: UDP-glucose => Amylose. UDP-glucose + Amylose <=> UDP + Amylose (R00292, EC 2.4.1.11). Catalysed by glycogen synthase: GlyS (124408755).
Step 3: From the substrate of step 1: D-Glucose 1-phosphate => ADP-glucose. Reaction R00948. No gene is listed for this step.
Step 4: ADP-glucose => Amylose. Reaction R02421. No gene is listed for this step.
Step 5: Amylose <=> Starch (R02110, EC 2.4.1.18). Catalysed by 1,4-alpha-glucan branching enzyme: AGBE (124411245).

Further reactions
* D-Glucose => D-Glucose 6-phosphate. ATP + D-Glucose <=> ADP + D-Glucose 6-phosphate (R00299, EC 2.7.1.1). Catalysed by hexokinase: 124409083, Hex-A (124413241).
* D-Glucose 6-phosphate => D-Glucose. D-Glucose 6-phosphate + H2O <=> D-Glucose + Orthophosphate (R00303, EC 3.1.3.9). Catalysed by glucose-6-phosphatase: 124408470.
* alpha,alpha-Trehalose => D-Glucose. alpha,alpha-Trehalose + H2O <=> 2 D-Glucose (R00010, EC 3.2.1.28). Catalysed by alpha,alpha-trehalase: 124405140, 124411117.
* D-Glucose 6-phosphate <=> D-Fructose 6-phosphate (R00771, EC 5.3.1.9). Catalysed by glucose-6-phosphate isomerase: Pgi (124407162).
* UDP-glucose + D-Glucose 6-phosphate => alpha,alpha'-Trehalose 6-phosphate. UDP-glucose + alpha-D-Glucose 6-phosphate <=> UDP + alpha,alpha'-Trehalose 6-phosphate (R02737, EC 2.4.1.15). Catalysed by trehalose 6-phosphate synthase/phosphatase: Tps1 (124407759).
* alpha,alpha'-Trehalose 6-phosphate => alpha,alpha-Trehalose. alpha,alpha'-Trehalose 6-phosphate + H2O <=> alpha,alpha-Trehalose + Orthophosphate (R02778, EC 3.1.3.12). Catalysed by trehalose 6-phosphate synthase/phosphatase: Tps1.
* Starch <=> Dextrin + Maltose (R02112, EC 3.2.1.1). Catalysed by alpha-amylase: 124408324, 124408325, 124408327, 124408328.
* Maltose => D-Glucose. Maltose + H2O <=> 2 D-Glucose (R00028, EC 3.2.1.20). Catalysed by alpha-glucosidase: 124405529, 124405610, 124405967, 124405982, 124405983, 124408169, 124414053; lysosomal alpha-glucosidase: 124414868, 124414874.
* Maltodextrin => Maltose. Maltodextrin + H2O <=> Maltose (R11262, EC 3.2.1.1). Catalysed by alpha-amylase: 124408324, 124408325, 124408327, 124408328.
* Sucrose => D-Glucose + D-Fructose. Sucrose + H2O <=> D-Fructose + D-Glucose (R00801, EC 3.2.1.20). Catalysed by alpha-glucosidase: 124405529, 124405610, 124405967, 124405982, 124405983, 124408169, 124414053; lysosomal alpha-glucosidase: 124414868, 124414874.
* D-Fructose => D-Fructose 6-phosphate. ATP + D-Fructose <=> ADP + D-Fructose 6-phosphate (R00760, EC 2.7.1.1). Catalysed by hexokinase: 124409083, Hex-A.

Other genes on the map
* Pgm2a (124407697): phosphoglucomutase-2 [K15779; EC 5.4.2.2, 5.4.2.7]

Modules complete in this genome
* Glycogen degradation, glycogen => glucose-6P (M00855)
